Pathway: Lysine degradation - Plasmodium relictum
KEGG pathway prel00310
Organism: Plasmodium relictum (Eukaryotes > Protists > Alveolates > Apicomplexans)
Genes are placed on KEGG's reference pathway by orthology. The organism may not use every step.
Only part of this genome's gene assignments is listed here.
Class: Metabolism > Amino acid metabolism

Reactions:
Acetoacetyl-CoA => Acetyl-CoA. 2 Acetyl-CoA <=> CoA + Acetoacetyl-CoA (R00238, EC 2.3.1.9). Catalysed by acetyl-CoA C-acetyltransferase: PRELSG_1230100.
[Dihydrolipoyllysine-residue succinyltransferase] S-glutaryldihydrolipoyllysine => Glutaryl-CoA. Glutaryl-CoA + Enzyme N6-(dihydrolipoyl)lysine <=> CoA + [Dihydrolipoyllysine-residue succinyltransferase] S-glutaryldihydrolipoyllysine (R02571, EC 2.3.1.61). Catalysed by 2-oxoglutarate dehydrogenase E2 component (dihydrolipoamide succinyltransferase): PRELSG_1418600.
Enzyme N6-(dihydrolipoyl)lysine => Enzyme N6-(lipoyl)lysine. Enzyme N6-(dihydrolipoyl)lysine + NAD+ <=> Enzyme N6-(lipoyl)lysine + NADH + H+ (R07618, EC 1.8.1.4). Catalysed by dihydrolipoyl dehydrogenase: aLipDH (PRELSG_0508100), LPD1 (PRELSG_1448300).
Protein lysine => Protein N6-methyl-L-lysine. Protein lysine + S-Adenosyl-L-methionine <=> Protein N6-methyl-L-lysine + S-Adenosyl-L-homocysteine (R03875, EC 2.1.1.361). Catalysed by [histone H4]-lysine20 N-methyltransferase SETD8: SET8 (PRELSG_0301100).
